Organism: Citrobacter telavivensis. Proteins placed by automatic annotation (unreviewed entries).

Member: enoyl-CoA hydratase (EC 4.2.1.17); 3-hydroxyacyl-CoA dehydrogenase (EC 1.1.1.35); 3-hydroxybutyryl-CoA epimerase (EC 5.1.2.3). Genes: fadJ (GBB84_13580, A0A6L5E9D0)
  a (3S)-3-hydroxyacyl-CoA = a (2E)-enoyl-CoA + H2O [RHEA:16105]
  a (3S)-3-hydroxyacyl-CoA + NAD(+) = a 3-oxoacyl-CoA + NADH + H(+) [RHEA:22432]
  a 4-saturated-(3S)-3-hydroxyacyl-CoA = a (3E)-enoyl-CoA + H2O [RHEA:20724]
  (3S)-3-hydroxybutanoyl-CoA = (3R)-3-hydroxybutanoyl-CoA [RHEA:21760]
Member: enoyl-CoA hydratase (EC 4.2.1.17); 3-hydroxyacyl-CoA dehydrogenase (EC 1.1.1.35); 3-hydroxybutyryl-CoA epimerase (EC 5.1.2.3); Delta(3)-Delta(2)-enoyl-CoA isomerase (EC 5.3.3.8). Genes: fadB (GBB84_22255, A0A6L5EEK7)
  a (3S)-3-hydroxyacyl-CoA = a (2E)-enoyl-CoA + H2O [RHEA:16105]
  a (3S)-3-hydroxyacyl-CoA + NAD(+) = a 3-oxoacyl-CoA + NADH + H(+) [RHEA:22432]
  a 4-saturated-(3S)-3-hydroxyacyl-CoA = a (3E)-enoyl-CoA + H2O [RHEA:20724]
  (3S)-3-hydroxybutanoyl-CoA = (3R)-3-hydroxybutanoyl-CoA [RHEA:21760]
  a (3E)-enoyl-CoA = a 4-saturated (2E)-enoyl-CoA [RHEA:45228]
  a (3Z)-enoyl-CoA = a 4-saturated (2E)-enoyl-CoA [RHEA:45900]
Member: long-chain-acyl-CoA dehydrogenase (EC 1.3.8.8); medium-chain acyl-CoA dehydrogenase (EC 1.3.8.7). Genes: GBB84_10955 (A0A6L5E7F9)
  a long-chain 2,3-saturated fatty acyl-CoA + oxidized [electron-transfer flavoprotein] + H(+) = a long-chain (2E)-enoyl-CoA + reduced [electron-transfer flavoprotein] [RHEA:17721]
  a medium-chain 2,3-saturated fatty acyl-CoA + oxidized [electron-transfer flavoprotein] + H(+) = a medium-chain (2E)-enoyl-CoA + reduced [electron-transfer flavoprotein] [RHEA:14477]
Member: acetyl-CoA C-acyltransferase (EC 2.3.1.16). Genes: fadI (GBB84_13585, A0A6L5E8W3), fadA (GBB84_22260, A0A6L5EDS9)
  an acyl-CoA + acetyl-CoA = a 3-oxoacyl-CoA + CoA [RHEA:21564]

Pathway: fatty acid beta-oxidation (lipid metabolism) in Citrobacter telavivensis.
